Glutathione biosynthesis in Rhizopus delemar RA 99-880

Class: Sulfur metabolism. Proteins placed by automatic annotation (unreviewed entries).

Sub-pathway: glutathione from L-cysteine and L-glutamate
Step 1 of 2: glutamate--cysteine ligase (EC 6.3.2.2). Genes: RO3G_03355 (I1BR21)
  L-cysteine + L-glutamate + ATP = gamma-L-glutamyl-L-cysteine + ADP + phosphate + H(+) [RHEA:13285]
Step 2 of 2: glutathione synthase (EC 6.3.2.3). Genes: RO3G_00730 (I1BIJ6)
  gamma-L-glutamyl-L-cysteine + glycine + ATP = glutathione + ADP + phosphate + H(+) [RHEA:13557]
